Organism: Hordeum vulgare
Source: MapMan bin assignment (PLAZA 5.0)

Genes assigned to this bin (1):
- Horvu_MOREX_5H01G061400

MapMan bin: Coenzyme metabolism > tetrapyrrol biosynthesis > protoporphyrin IX formation > protoporphyrinogen IX oxidase
Identifier: 7.12.4.3
Parent bin: Coenzyme metabolism > tetrapyrrol biosynthesis > protoporphyrin IX formation
